Organism: Fusarium pseudograminearum CS3096. Proteins placed by automatic annotation (unreviewed entries).

Other members. Genes: FPSE_11668 (K3UA31), FPSE_11132 (K3UBB9), FPSE_08505 (K3UHI8), FPSE_01819 (K3UYV8), FPSE_11738 (K3V4C0), FPSE_10801 (K3V6L4), FPSE_08227 (K3VFI7), FPSE_06504 (K3VGF1), FPSE_05398 (K3VLL0), FPSE_03599 (K3VN02), FPSE_04293 (K3VP11), FPSE_00767 (K3VTZ8), FPSE_08729 (K3VYQ6), FPSE_08616 (K3VYR5), FPSE_06403 (K3W025), FPSE_03930 (K3W1E3), FPSE_03205 (K3W1X4)

Pathway: protein ubiquitination (protein modification) in Fusarium pseudograminearum CS3096.
